CMP-KDO biosynthesis II (from D-arabinose 5-phosphate)

Organism: Arabidopsis halleri
Source: Plant Reactome R-AHA-1119532; GO: purine deoxyribonucleotide biosynthetic process (GO:0009153)

Inferred computationally, by protein orthology, from the curated rice pathway; names of forms and residue numbers follow that pathway's proteins.

Part of: Carbohydrate metabolism

Steps (the source gives no order):

Step 1: 2-dehydro-3-deoxyphosphooctonate aldolase
Equation: D-arabinose 5-phosphate + H2O + PEP -> 3-deoxy-D-manno-octulosonate 8-P + Pi
Compartment: cytosol
Enzyme or catalyst: Homologues of 2-dehydro-3-deoxyphosphooctonate aldolase (LOC_OS12G10784.1), 3-deoxy-8-phosphooctulonate synthase activity (EC 2.5.1.55)
Where:
  D-arabinose 5-phosphate = aldehydo-D-arabinose 5-phosphate
  PEP = phosphonatoenolpyruvate
  3-deoxy-D-manno-octulosonate 8-P = 8-phospho-3-deoxy-D-manno-oct-2-ulosonic acid
  Homologues of 2-dehydro-3-deoxyphosphooctonate aldolase (LOC_OS12G10784.1) = any of g09962, g01517

Step 2: 3-deoxy-manno-octulosonate cytidylyltransferase
Equation: 3-deoxy-D-manno-octulosonate + CTP -> CMP-3-deoxy-D-manno-octulosonate + PPi
Compartment: cytosol
Enzyme or catalyst: g15079, 3-deoxy-manno-octulosonate cytidylyltransferase activity (EC 2.7.7.38)
Where:
  3-deoxy-D-manno-octulosonate = keto-3-deoxy-D-manno-octulosonic acid
  CMP-3-deoxy-D-manno-octulosonate = CMP-3-deoxy-alpha-D-manno-octulosonic acid

Members (3): g01517, g09962, g15079